A KEGG organism pathway
Organism: Stomoxys calcitrans (stable fly) (Eukaryotes > Animals > Insects > Diptera)
The steps and any description are KEGG's general ones. This genome's genes are matched to them by orthology.
Only part of this genome's gene assignments is listed here.

[Genes]
* SkpA (106085712): S-phase kinase-associated protein 1 [K03094]
* CkIIbeta (106084137): casein kinase II subunit beta isoform X1 [K03115]
* Max (106089981): Max protein [K04453]
* nej (106081987): histone acetyltransferase p300 isoform X1 [K04498; EC 2.3.1.48]
* Dp (106090613): transcription factor Dp-1 [K04683]
* HDAC1 (106094705): histone deacetylase 1/2 [K06067; EC 3.5.1.98]
* eff (106088615): ubiquitin-conjugating enzyme E2 D [K06689; EC 2.3.2.23]
* calypso (106087985): ubiquitin carboxyl-terminal hydrolase BAP1 [K08588; EC 3.4.19.12]
* 106085375: transcription factor YY [K09201]
* FoxK (106086841): forkhead box protein K [K09404]
* sxc (106085399): UDP-N-acetylglucosamine--peptide N-acetylglucosaminyltransferase 110 kDa subunit isoform X1 [K09667; EC 2.4.1.255]
* Kdm2 (106081790): F-box and leucine-rich repeat protein 10/11 [K10276; EC 1.14.11.27]
* Sce (106095779): E3 ubiquitin-protein ligase RNF1/2 [K10695; EC 2.3.2.27]
* Caf1-55 (106096395): histone-binding protein RBBP4 [K10752]
* E(z) (106087388): [histone H3]-lysine27 N-trimethyltransferase EZH2 [K11430; EC 2.1.1.356]
* 106093251: polyhomeotic-like protein 1 [K11456]
* Scm (106093697): polycomb protein SCMH1 [K11461]
* Su(z)12 (106094100): polycomb protein SUZ12 [K11463]
* RYBP (106084594): YY1-associated factor 2 [K11468]
* Asx (106080932): additional sex combs-like protein [K11471]
* Jarid2 (106086519): protein Jumonji [K11478]
* aurB (106083067): aurora kinase B [K11479; EC 2.7.11.1]
* l(3)73Ah (106095852): polycomb group RING finger protein 3 [K11488]
* HP1c (106088169): chromobox protein 3 [K11586]
* wap (106093143): DDB1- and CUL4-associated factor 7 [K11805]
* Usp7 (106094327): ubiquitin carboxyl-terminal hydrolase 7 [K11838; EC 3.4.19.12]
* Usp16-45 (106085729): ubiquitin carboxyl-terminal hydrolase 16/45 [K11844; EC 3.4.19.12]
* 106084133: pre-rRNA-processing protein IPI1 [K14827]
* wds (106092879): COMPASS component SWD3 [K14963]
* 106087939: host cell factor-like [K14966]
* Sfmbt (106089698): scm-like with four MBT domains protein [K26269]

Name of this pathway: Polycomb repressive complex - Stomoxys calcitrans (stable fly)
KEGG pathway scac03083
Class: Genetic Information Processing > Chromosome
